Organism: Klenkia soli. Proteins placed by automatic annotation (unreviewed entries).

Other members. Genes: pafA (SAMN05660199_01212, A0A1H0GE85)

Pathway: protein pupylation (protein modification) in Klenkia soli.
